Dioxin degradation in Caldicellulosiruptor kristjanssonii (strain ATCC 700853 / DSM 12137 / I77R1B)
Subsystem of Path2Models BMID000000140895, a genome-scale metabolic model of Caldicellulosiruptor kristjanssonii (strain ATCC 700853 / DSM 12137 / I77R1B). It holds 2 reactions.
The model assigns no subsystems; reactions are grouped by the KEGG pathway of their KEGG reaction, so a group may be only a fragment of its pathway. Arrows are two-way because the pipeline did not curate directions.

1. 4-Oxalocrotonate carboxy-lyase (MNXR59375_i), EC 4.1.1.77
   H(+) + (3E)-2-oxohex-3-enedioate <=> CO(2) + 2-Hydroxy-2,4-pentadienoate  (intracellular)

2. acetaldehyde:NAD+ oxidoreductase (CoA-acetylating) (MNXR353_i), EC 1.2.1.10
   H(+) + NADH(2-) + acetyl-CoA(4-) <=> CoA + acetaldehyde + NAD(+)  (intracellular)